Pathway: Pentose and glucuronate interconversions - Paracoccus tegillarcae
KEGG pathway paro00040
Organism: Paracoccus tegillarcae (Prokaryotes > Bacteria > Alphaproteobacteria > Paracoccus)
The steps and any description are KEGG's general ones. This genome's genes are matched to them by orthology.
Class: Metabolism > Carbohydrate metabolism

Glucuronate degradation, glucuronate => pyruvate + glyceraldehyde-3P (module M00061, complete in this genome)
Step 1: D-Glucuronate <=> D-Fructuronate (R01482, EC 5.3.1.12). Catalysed by glucuronate isomerase: CUV01_13935.
Step 2: D-Fructuronate <=> D-Mannonate. D-Mannonate + NAD+ <=> D-Fructuronate + NADH + H+ (R02454, EC 1.1.1.57). Catalysed by fructuronate reductase: CUV01_13975.
Step 3: D-Mannonate <=> 2-Dehydro-3-deoxy-D-gluconate. D-Mannonate <=> 2-Dehydro-3-deoxy-D-gluconate + H2O (R05606, EC 4.2.1.8). Catalysed by mannonate dehydratase: uxuA (CUV01_12040).
Step 4: 2-Dehydro-3-deoxy-D-gluconate <=> 2-Dehydro-3-deoxy-6-phospho-D-gluconate. ATP + 2-Dehydro-3-deoxy-D-gluconate <=> ADP + 2-Dehydro-3-deoxy-6-phospho-D-gluconate (R01541, EC 2.7.1.45). Catalysed by 2-dehydro-3-deoxygluconokinase: CUV01_16310.
Step 5: 2-Dehydro-3-deoxy-6-phospho-D-gluconate <=> Pyruvate + D-Glyceraldehyde 3-phosphate. 2-Dehydro-3-deoxy-6-phospho-D-gluconate <=> D-Glyceraldehyde 3-phosphate + Pyruvate (R05605, EC 4.1.2.14). Catalysed by 2-dehydro-3-deoxyphosphogluconate aldolase / (4S)-4-hydroxy-2-oxoglutarate aldolase: CUV01_17620.

Further reactions
- D-Xylulose <=> D-Xylulose 5-phosphate. ATP + D-Xylulose <=> ADP + D-Xylulose 5-phosphate (R01639, EC 2.7.1.17). Catalysed by xylulokinase: xylB (CUV01_00315).
- Pectin => Pectate. Pectin + n H2O <=> n Methanol + Pectate (R02362, EC 3.1.1.11). Catalysed by pectinesterase: CUV01_14015.
- Digalacturonate => D-Galacturonate. Digalacturonate + H2O <=> 2 D-Galacturonate (R07413, EC 3.2.1.67). Catalysed by galacturan 1,4-alpha-galacturonidase: CUV01_13980.
- D-Glucose 1-phosphate => UDP-glucose. UTP + D-Glucose 1-phosphate <=> Diphosphate + UDP-glucose (R00289, EC 2.7.7.9). Catalysed by UTP--glucose-1-phosphate uridylyltransferase: CUV01_04320, CUV01_06355.
- D-Galacturonate <=> D-Tagaturonate (R01983, EC 5.3.1.12). Catalysed by glucuronate isomerase: CUV01_13935.
- 3-Dehydro-L-gulonate <=> (4R,5S)-4,5,6-Trihydroxy-2,3-dioxohexanoate. 3-Dehydro-L-gulonate + NAD+ <=> (4R,5S)-4,5,6-Trihydroxy-2,3-dioxohexanoate + NADH + H+ (R02637, EC 1.1.1.130). Catalysed by 3-dehydro-L-gulonate 2-dehydrogenase: CUV01_08870.
- 3-Dehydro-L-gulonate <=> (4R,5S)-4,5,6-Trihydroxy-2,3-dioxohexanoate. 3-Dehydro-L-gulonate + NADP+ <=> (4R,5S)-4,5,6-Trihydroxy-2,3-dioxohexanoate + NADPH + H+ (R02639, EC 1.1.1.130). Catalysed by 3-dehydro-L-gulonate 2-dehydrogenase: CUV01_08870.
- D-Xylose => D-Xylonolactone. D-Xylose + NAD+ <=> D-Xylonolactone + NADH + H+ (R01429, EC 1.1.1.175). Catalysed by D-xylose 1-dehydrogenase: CUV01_18320.
- D-Xylonate <=> 2-Dehydro-3-deoxy-D-xylonate. D-Xylonate <=> 2-Dehydro-3-deoxy-D-xylonate + H2O (R02429, EC 4.2.1.82). Catalysed by xylonate dehydratase: CUV01_09030.
- 2,5-Dioxopentanoate => 2-Oxoglutarate. 2,5-Dioxopentanoate + NADP+ + H2O <=> 2-Oxoglutarate + NADPH + H+ (R00264, EC 1.2.1.26). Catalysed by 2,5-dioxopentanoate dehydrogenase: CUV01_07915.
- D-Xylose <=> D-Xylulose (R01432, EC 5.3.1.5). Catalysed by xylose isomerase: xylA (CUV01_05920).
- Pectate => 4-(4-Deoxy-alpha-D-gluc-4-enuronosyl)-D-galacturonate. Pectate <=> 4-(4-Deoxy-alpha-D-gluc-4-enuronosyl)-D-galacturonate + Pectate (R02361, EC 4.2.2.2). Catalysed by pectate lyase: CUV01_13955.
- 5-Dehydro-4-deoxy-D-glucuronate <=> (4S)-4,6-Dihydroxy-2,5-dioxohexanoate (R04383, EC 5.3.1.17). Catalysed by 4-deoxy-L-threo-5-hexosulose-uronate ketol-isomerase: CUV01_09150, CUV01_13965.
- 4-Deoxy-L-threo-hex-4-enopyranuronate <=> 5-Dehydro-4-deoxy-D-glucuronate (R13196, EC 4.2.99.25). Catalysed by unsaturated pyranuronate lyase: CUV01_03325, CUV01_13960.
- 2-Dehydro-3-deoxy-D-gluconate <=> (4S)-4,6-Dihydroxy-2,5-dioxohexanoate. 2-Dehydro-3-deoxy-D-gluconate + NAD+ <=> (4S)-4,6-Dihydroxy-2,5-dioxohexanoate + NADH + H+ (R01542, EC 1.1.1.127). Catalysed by 2-dehydro-3-deoxy-D-gluconate 5-dehydrogenase: kduD (CUV01_13970).
- D-Ribulose 5-phosphate <=> D-Xylulose 5-phosphate (R01529, EC 5.1.3.1). Catalysed by ribulose-phosphate 3-epimerase: CUV01_07715.
- D-Ribulose <=> D-Ribulose 5-phosphate. ATP + D-Ribulose <=> ADP + D-Ribulose 5-phosphate (R01526, EC 2.7.1.47). Catalysed by D-ribulokinase: CUV01_05860, CUV01_14065.
- D-Ribulose 1-phosphate <=> Glycerone phosphate + Glycolaldehyde (R12696, EC 4.1.2.17). Catalysed by L-fuculose-phosphate aldolase: CUV01_14060.

Modules complete in this genome
- Glucuronate degradation, glucuronate => pyruvate + glyceraldehyde-3P (M00061)
